NAD(+) biosynthesis in Paenibacillus agri

Class: Cofactor biosynthesis. Proteins placed by automatic annotation (unreviewed entries).

Sub-pathway: iminoaspartate from L-aspartate (oxidase route)
Step 1 of 1: L-aspartate oxidase (EC 1.4.3.16). Genes: nadB (HPT30_04010, A0A850EI33)
  L-aspartate + O2 = iminosuccinate + H2O2 [RHEA:25876]

Sub-pathway: nicotinate D-ribonucleotide from nicotinate
Step 1 of 1: nicotinate phosphoribosyltransferase (EC 6.3.4.21). Genes: HPT30_21400 (A0A850EP38)
  5-phospho-alpha-D-ribose 1-diphosphate + nicotinate + ATP + H2O = nicotinate beta-D-ribonucleotide + ADP + phosphate + diphosphate [RHEA:36163]

Sub-pathway: quinolinate from iminoaspartate
Step 1 of 1: quinolinate synthase (EC 2.5.1.72). Genes: nadA (HPT30_04015, A0A850EN64)
  iminosuccinate + dihydroxyacetone phosphate = quinolinate + phosphate + 2 H2O + H(+) [RHEA:25888]

Sub-pathway: nicotinate D-ribonucleotide from quinolinate
Step 1 of 1: nicotinate-nucleotide diphosphorylase (carboxylating) (EC 2.4.2.19). Genes: nadC (HPT30_04005, A0A850EIJ4)
  nicotinate beta-D-ribonucleotide + CO2 + diphosphate = quinolinate + 5-phospho-alpha-D-ribose 1-diphosphate + 2 H(+) [RHEA:12733]

Sub-pathway: deamido-NAD(+) from nicotinate D-ribonucleotide
Step 1 of 1: nicotinate-nucleotide adenylyltransferase (EC 2.7.7.18). Genes: nadD (HPT30_09235, A0A850EHD0)
  nicotinate beta-D-ribonucleotide + ATP + H(+) = deamido-NAD(+) + diphosphate [RHEA:22860]

Sub-pathway: NAD(+) from deamido-NAD(+) (ammonia route)
Step 1 of 1: NAD(+) synthase (EC 6.3.1.5). Genes: nadE (HPT30_14980, A0A850EKS5)
  deamido-NAD(+) + NH4(+) + ATP = AMP + diphosphate + NAD(+) + H(+) [RHEA:21188]
